Pyruvate fermentation to lactate in Treponema saccharophilum DSM 2985

Class: Fermentation. Proteins placed by automatic annotation (unreviewed entries).

Sub-pathway: (S)-lactate from pyruvate
Step 1 of 1: L-lactate dehydrogenase (EC 1.1.1.27). Genes: ldh (TresaDRAFT_0617, H7EPX2)
  (S)-lactate + NAD(+) = pyruvate + NADH + H(+) [RHEA:23444]
